One subsystem of EMBL GEMs Cupriavidus necator N 1, a genome-scale metabolic model of Cupriavidus necator N 1: 4 reactions and 10 genes.
The model file names no subsystems; reactions are grouped by the subsystem or pathway that their identifiers have in BiGG, VMH, KEGG or MetaCyc, so a group may be only a fragment of its pathway.

- Glycolate + O2 => Glyoxylate + Hydrogen peroxide in the cytosol. Glycolate oxidase (EC 1.1.3.15), encoded by WP_013952838.1 or WP_013956714.1 or (WP_013957923.1 and WP_013957925.1 and WP_013957926.1).
- Glyoxylate + H2O + NAD+ => 2 H+ + NADH + Oxalate in the cytosol. Glyoxylate oxidase, encoded by WP_013953563.1 or WP_013959069.1 or WP_013959365.1.
- Glyoxylate + L-Serine <=> Glycine + Hydroxypyruvate in the cytosol. Serine-glyoxilate aminotransferase (EC 2.6.1.45), encoded by WP_013953555.1.
- Glycine + H2O + O2 => Glyoxylate + Hydrogen peroxide + Ammonium in the cytosol. Glycine oxidase (EC 1.4.3.19, 1.4.3.3), encoded by WP_013954428.1.

Subsystem: Glyoxylate and dicarboxylate metabolism